GDP-alpha-D-mannose biosynthesis in Sphingomonas jatrophae

Class: Nucleotide-sugar biosynthesis. Proteins placed by automatic annotation (unreviewed entries).

Other members. Genes: SAMN05192580_1236 (A0A1I6K1Y9)
